CTP biosynthesis via de novo pathway in Veronia pacifica

Class: Pyrimidine metabolism. Proteins placed by automatic annotation (unreviewed entries).

Sub-pathway: UDP from UMP (UMPK route)
Step 1 of 1: UMP kinase (EC 2.7.4.22). Genes: pyrH (A0A0N9BMV6), pyrH (A8L45_12445, A0A1C3EI75)
  UMP + ATP = UDP + ADP [RHEA:24400]

Sub-pathway: CTP from UDP
Step 2 of 2: CTP synthase (glutamine hydrolyzing) (EC 6.3.4.2). Genes: pyrG (A8L45_11455, A0A1C3EJ12)
  UTP + L-glutamine + ATP + H2O = CTP + L-glutamate + ADP + phosphate + 2 H(+) [RHEA:26426]
  UTP + NH4(+) + ATP = CTP + ADP + phosphate + 2 H(+) [RHEA:16597]
  L-glutamine + H2O = L-glutamate + NH4(+) [RHEA:15889]
